Organism: Anaplasma marginale str. Florida. Proteins placed by automatic annotation (unreviewed entries).

Member: cysteine desulfurase (EC 2.8.1.7). Genes: nifS (AMF_489, B9KIN3)
  (sulfur carrier)-H + L-cysteine = (sulfur carrier)-SH + L-alanine [RHEA:43892]

Pathway: iron-sulfur cluster biosynthesis (cofactor biosynthesis) in Anaplasma marginale str. Florida.
